Lipoprotein biosynthesis (N-acyl transfer) in Klebsiella aerogenes KCTC 2190

Class: Protein modification. Proteins placed by automatic annotation (unreviewed entries).

Member: apolipoprotein N-acyltransferase (EC 2.3.1.269). Genes: lnt (EAE_13935, A0A0H3FQ66)
  N-terminal S-1,2-diacyl-sn-glyceryl-L-cysteinyl-[lipoprotein] + a glycerophospholipid = N-acyl-S-1,2-diacyl-sn-glyceryl-L-cysteinyl-[lipoprotein] + a 2-acyl-sn-glycero-3-phospholipid + H(+) [RHEA:48228]
